AALP_AA1G167000 targets
Arabis alpina, PlantRegMap

Method: promoter motif matches that lie in conserved elements or pass the FunTFBS conservation filter

Targets with a functional binding site (FunTFBS) (48):
AALP_AA1G051400, AALP_AA1G219700, AALP_AA1G313900, AALP_AA2G011000, AALP_AA2G200700, AALP_AA2G209800, AALP_AA3G046900, AALP_AA3G128100, AALP_AA3G140600, AALP_AA3G165600, AALP_AA3G175600, AALP_AA3G184700, AALP_AA3G276300, AALP_AA3G323300, AALP_AA4G030900, AALP_AA4G059000, AALP_AA4G075500, AALP_AA5G012600, AALP_AA5G021200, AALP_AA5G264700, AALP_AA6G031000, AALP_AA6G155100, AALP_AA6G172100, AALP_AA6G253500, AALP_AA6G260000,
AALP_AA6G280200, AALP_AA6G289100, AALP_AA6G293600, AALP_AA6G344800, AALP_AA7G008300, AALP_AA7G043400, AALP_AA7G067900, AALP_AA7G093500, AALP_AA7G214500, AALP_AA7G215900, AALP_AA7G217600, AALP_AA7G257700, AALP_AA8G045400, AALP_AA8G118500, AALP_AA8G182100, AALP_AA8G204800, AALP_AA8G204900, AALP_AA8G207000, AALP_AA8G234000, AALP_AA8G409600, AALP_AA8G418300, AALP_AAs39056U000100, AALP_AAs48356U000100

Targets with a motif in a conserved element (77):
AALP_AA3G261400, AALP_AA5G198800, AALP_AA4G113300, AALP_AA6G254400, AALP_AA3G025700, AALP_AA5G225500, AALP_AA3G010900, AALP_AA1G019500, AALP_AA7G161500, AALP_AA1G111100, AALP_AA5G208600, AALP_AA7G057000, AALP_AAs42556U000100, AALP_AA8G139800, AALP_AA7G199300, AALP_AA8G437800, AALP_AA1G294500, AALP_AA3G129100, AALP_AA8G342200, AALP_AA7G240100, AALP_AA5G168700, AALP_AA2G054200, AALP_AA8G342300, AALP_AA5G013400, AALP_AA5G141300,
AALP_AA3G197300, AALP_AA1G117400, AALP_AA1G108600, AALP_AA5G256100, AALP_AA5G147900, AALP_AA1G080400, AALP_AA1G007300, AALP_AA4G057700, AALP_AA7G116100, AALP_AA6G153900, AALP_AA6G303600, AALP_AA8G156700, AALP_AA7G224100, AALP_AA8G410500, AALP_AA5G152000, AALP_AA3G217900, AALP_AA4G059800, AALP_AA1G212200, AALP_AA5G237500, AALP_AA3G197400, AALP_AA4G225200, AALP_AA6G130400, AALP_AA8G044700, AALP_AA4G028600, AALP_AA8G445600,
AALP_AA2G160100, AALP_AA1G322600, AALP_AA6G339200, AALP_AA8G298500, AALP_AA4G094100, AALP_AA8G291900, AALP_AA7G221300, AALP_AA7G007500, AALP_AA8G073500, AALP_AA1G328000, AALP_AA6G094900, AALP_AA7G196700, AALP_AA8G011800, AALP_AA5G198900, AALP_AA7G064000, AALP_AA2G256300, AALP_AA8G495800, AALP_AA3G025800, AALP_AA3G092100, AALP_AAs42301U000600, AALP_AA3G215600, AALP_AA6G211000, AALP_AA1G193200, AALP_AA3G041800, AALP_AA3G093600,
AALP_AA8G139900, AALP_AA8G046300
